Fatty acid biosynthesis in Amycolatopsis echigonensis

Class: Lipid metabolism. Proteins placed by automatic annotation (unreviewed entries).

Member: beta-ketoacyl-[acyl-carrier-protein] synthase III (EC 2.3.1.180). Genes: fabH (ATK30_1663, A0A2N3WAK8), fabH (ATK30_3543, A0A2N3WFU3)
  malonyl-[ACP] + acetyl-CoA + H(+) = 3-oxobutanoyl-[ACP] + CO2 + CoA [RHEA:12080]
Member: beta-ketoacyl-[acyl-carrier-protein] synthase I (EC 2.3.1.41); beta-ketoacyl-[acyl-carrier-protein] synthase II (EC 2.3.1.179). Genes: ATK30_1665 (A0A2N3WAK0)
  a fatty acyl-[ACP] + malonyl-[ACP] + H(+) = a 3-oxoacyl-[ACP] + holo-[ACP] + CO2 [RHEA:22836]
  (9Z)-hexadecenoyl-[ACP] + malonyl-[ACP] + H(+) = 3-oxo-(11Z)-octadecenoyl-[ACP] + holo-[ACP] + CO2 [RHEA:55040]
Other members. Genes: acpP (ATK30_1664, A0A2N3WAK6), ATK30_6715 (A0A2N3WPI1), ATK30_8593 (A0A2N3WUQ4), ATK30_8600 (A0A2N3WUS2), ATK30_0197 (A0A2N3X1W2)
